RALB
Organism: Homo sapiens
Modification: phosphorylation
Evidence: text mining, prediction, high-throughput screens or automatic expansion of pathway diagrams; not curated as such by hand; the effect may be indirect
Protein name: Ras-related protein Ral-B

Proteins and sites reported downstream:
MAPK10: Thr221 [NCI-PID; PMID 15538382]; Tyr223 [NCI-PID; PMID 15538382]
MAPK8: Thr183 [NCI-PID; PMID 15538382]; Tyr185 [NCI-PID; PMID 15538382]
MAPK9: Thr183 [NCI-PID; PMID 15538382]; Tyr185 [NCI-PID; PMID 15538382]
STK38: Thr444 [REACH; PMID 27283898]